A KEGG organism pathway
Organism: Candidatus Nitrospira inopinata (Prokaryotes > Bacteria > Nitrospirota > Nitrospira)
Projected from a reference pathway through KEGG orthologs, so not all of it need apply to this organism.

Reactions:
* Oxaloacetate + Propanoyl-CoA <=> 2-Methylcitrate. 2-Methylcitrate + CoA <=> Propanoyl-CoA + Oxaloacetate + H2O (R00931, EC 2.3.3.5). Catalysed by 2-methylcitrate synthase: prpC (NITINOP_0934), gltA (NITINOP_2323).
* 2-Methylcitrate => (Z)-But-2-ene-1,2,3-tricarboxylate. 2-Methylcitrate <=> (Z)-But-2-ene-1,2,3-tricarboxylate + H2O (R04424, EC 4.2.1.79). Catalysed by 2-methylcitrate dehydratase: prpD (NITINOP_0936).
* (Z)-But-2-ene-1,2,3-tricarboxylate <=> (2S,3R)-3-Hydroxybutane-1,2,3-tricarboxylate. (2S,3R)-3-Hydroxybutane-1,2,3-tricarboxylate <=> (Z)-But-2-ene-1,2,3-tricarboxylate + H2O (R04425, EC 4.2.1.99). Catalysed by aconitate hydratase A / 2-methylisocitrate dehydratase: acnA (NITINOP_0226).
* (2S,3R)-3-Hydroxybutane-1,2,3-tricarboxylate <=> Succinate. (2S,3R)-3-Hydroxybutane-1,2,3-tricarboxylate <=> Pyruvate + Succinate (R00409, EC 4.1.3.30). Catalysed by methylisocitrate lyase: prpB (NITINOP_0935).
* Propanoyl-CoA <=> Propionyladenylate. Propionyladenylate + CoA <=> AMP + Propanoyl-CoA (R00926, EC 6.2.1.1). Catalysed by acetyl-CoA synthetase: acsA (NITINOP_2186).
* Propionyladenylate <=> Propanoate. ATP + Propanoate <=> Diphosphate + Propionyladenylate (R01354, EC 6.2.1.1). Catalysed by acetyl-CoA synthetase: acsA.
* Propanoyl-CoA => 2-Oxobutanoate. 2 Oxidized ferredoxin + 2-Oxobutanoate + CoA <=> 2 Reduced ferredoxin + Propanoyl-CoA + CO2 + 2 H+ (R01199, EC 1.2.7.1). Catalysed by pyruvate ferredoxin oxidoreductase alpha subunit: forA (NITINOP_0238), porA (NITINOP_1630); pyruvate ferredoxin oxidoreductase beta subunit: forB (NITINOP_0242), porB (NITINOP_1629); pyruvate ferredoxin oxidoreductase delta subunit: porE (NITINOP_1627); pyruvate ferredoxin oxidoreductase gamma subunit: forC (NITINOP_0241), porC (NITINOP_1628).
* Enzyme N6-(dihydrolipoyl)lysine => Enzyme N6-(lipoyl)lysine. Enzyme N6-(dihydrolipoyl)lysine + NAD+ <=> Enzyme N6-(lipoyl)lysine + NADH + H+ (R07618, EC 1.8.1.4). Catalysed by dihydrolipoyl dehydrogenase: lpd (NITINOP_2493).
* Propanoate <=> Propanoyl phosphate. ATP + Propanoate <=> ADP + Propanoyl phosphate (R01353, EC 2.7.2.1). Catalysed by acetate kinase: ackA (NITINOP_0681).
* Acetyl-CoA => Malonyl-CoA. ATP + Acetyl-CoA + HCO3- <=> ADP + Orthophosphate + Malonyl-CoA (R00742, EC 6.4.1.2). Catalysed by acetyl-CoA carboxylase, biotin carboxylase subunit: accC (NITINOP_2777); acetyl-CoA carboxylase carboxyl transferase subunit alpha: accA (NITINOP_2679); acetyl-CoA carboxylase carboxyl transferase subunit beta: accD (NITINOP_2820); acetyl-CoA carboxylase biotin carboxyl carrier protein: accB (NITINOP_2778).
* Succinate <=> Succinyl-CoA. ATP + Succinate + CoA <=> ADP + Orthophosphate + Succinyl-CoA (R00405, EC 6.2.1.5). Catalysed by succinyl-CoA synthetase alpha subunit: sucD (NITINOP_0221); succinyl-CoA synthetase beta subunit: sucC (NITINOP_0222).

Name of this pathway: Propanoate metabolism - Candidatus Nitrospira inopinata
KEGG pathway nio00640
Class: Metabolism > Carbohydrate metabolism

Modules complete in this genome:
* Methylcitrate cycle (M00982)
